Gut microbiome atlas model msp_1078: Selenocompound metabolism
Organism: unclassified Clostridiales 6 (metagenomic species pangenome msp_1078)
4 reactions.
The model file names no subsystems; reactions are grouped by the subsystem or pathway that their identifiers have in BiGG, VMH, KEGG or MetaCyc, so a group may be only a fragment of its pathway.

reaction | equation | compartment | EC | gene rule | PMID
Selenomethionine methanethiol-lyase (deaminating) | H2O + Selenomethionine <=> NH3 + 2-Oxobutyrate + Methaneselenol | cytosol | 4.4.1.11 | - | -
Selenocystathionine L-homocysteine-lyase (deaminating) | H2O + Selenocystathionine => NH3 + Pyruvate + Selenohomocysteine | cytosol | 4.4.1.8 | - | -
Hydrogen selenide:NADP+ oxidoreductase | 3 NADPH + 3 H+ + Selenite => 3 H2O + 3 NADP + Selenide | cytosol | 1.8.1.- | - | -
ATP:selenide, water phosphotransferase | H2O + ATP + Selenide <=> Phosphate + AMP + 2 H+ + Selenophosphate | cytosol | 2.7.9.3 | - | -